Phosphate and sulfur in Paenibacillus pinihumi DSM 23905 JCM 16419
Subsystem of EMBL GEMs Paenibacillus pinihumi DSM 23905 JCM 16419, a genome-scale metabolic model of Paenibacillus pinihumi DSM 23905 JCM 16419. It holds 8 reactions and 3 genes.
The model file names no subsystems; reactions are grouped by the subsystem or pathway that their identifiers have in BiGG, VMH, KEGG or MetaCyc, so a group may be only a fragment of its pathway.

- O2 + Ethanesulfonate + Flavin mononucleotide reduced => Acetaldehyde + FMN + H+ + H2O + Sulfite in the cytosol. FMN dependent monooxygenase  ethanesulfonate, encoded by WP_028561090.1.
- 4 H+ + 3 NADPH + Sulfite => 3 H2O + Hydrogen sulfide + 3 NADP+ in the cytosol. Sulfite reductase  NADPH2 (EC 1.8.1.2), encoded by WP_028562377.1 or WP_028562378.1.
- Methanesulfonate + O2 + Flavin mononucleotide reduced => Formaldehyde + FMN + H+ + H2O + Sulfite in the cytosol. FmnRD dependent monooxygenase  methanesulfonate, encoded by WP_028561090.1.
- O2 + Butanesulfonate + Flavin mononucleotide reduced => Butanal + FMN + H+ + H2O + Sulfite in the cytosol. FMN dependent monooxygenase  butanesulfonate, encoded by WP_028561090.1.
- O2 + Flavin mononucleotide reduced + Hexanesulfonate => FMN + H+ + H2O + Sulfite + Hexanal in the cytosol. FMN dependent monooxygenase  hexanesulfonate, encoded by WP_028561090.1.
- O2 + Taurine + Flavin mononucleotide reduced => FMN + H+ + H2O + Sulfite + Aminoacetaldehyde in the cytosol. FMN dependent monooxygenase  taurine, encoded by WP_028561090.1.
- O2 + Flavin mononucleotide reduced + Sulfoacetate => FMN + Glyoxylate + H+ + H2O + Sulfite in the cytosol. FMN dependent monooxygenase  sulfoacetate, encoded by WP_028561090.1.
- O2 + Flavin mononucleotide reduced + Isethionate => FMN + Glycolaldehyde + H+ + H2O + Sulfite in the cytosol. FMN dependent monooxygenase  isethionate, encoded by WP_028561090.1.

Genes: WP_028561090.1, WP_028562377.1, WP_028562378.1